EMBL GEMs Nocardioides halotolerans DSM 19273: Exchange and demand reactions
Organism: Nocardioides halotolerans DSM 19273
154 reactions.

Boundary reactions, extracellular space, both ways: (S)-Propane-1,2-diol; D-Glucose; H2O; H+; 2 Hydroxymethyl phenol; 2-Phosphoglycolate; L-Leucine; 3 Hydroxyphenylacetic acid; 3-Methylbutanoic acid; Chloride; L-Arabinose; Acetaldehyde; Choline; Phosphate; Acetyl-cystine-bimane; Ammonium; Adenine; L-Malate; D-Alanyl-D-alanine; L-Asparagine; D-Alanine; L-Glutamine; L-Serine; L-Threonine; L-Arginine; AMP; Cys-Gly; Maltose; Maltotriose; Amylose (n=300 repeat units, alpha-1,4-glc); D Arabinose; Fe3+; Arbutin; L-Lysine; Ornithine; Potassium; L-Proline; Cellobiose; Bimane; Butanesulfonate; Benzyl alcohol; Benzoate; Calcium; Citrate; Magnesium; Mn2+; Co2+; Zinc; Succinate; CMP; CO2; Cu2+; O2; L-Glutamate; Cytidine; DAMP; Decanoate (n-C10:0); DCMP; Deoxycytidine; DGMP; D-Lactate; Deoxyribose; DTMP; Octadecenoate (n-C18:1); Ethanesulfonate; Fe2+; Enterochelin; Folate; Fumarate; D-Galactose; Galactitol; Reduced glutathione; D-Glucuronate; Beta-1,3/1,4-glucan (Barley, n=6, Glc beta1->3,4 Glc); Beta-1,3/1,4-glucan (Barley, n=4, Glc beta1->3,4 Glc); D-Glyceraldehyde; Glycine betaine; Glycolate; Glycogen (n=1500 repeat units) (glc alpha 1,4/6 glc); Glycerol; GMP; Guanine; Hydrogen sulfide; 3-hydroxycinnamic acid; Protoheme; Hexanesulfonate; L-Histidine; 4-Hydroxyphenylacetate; 3-(3-hydroxy-phenyl)propionate; Hydroquinone; Hypoxanthine; Taurine; Isobutyrate; L-Isoleucine; IMP; Myo-Inositol; Isethionic acid; Lactose; L-Lactate; Laminaribiose; Laminarin (n=30 repeat units, beta -1,3 glc); Maltoheptaose; Two linked disacharide pentapeptide murein units (uncrosslinked, middle of chain); Two disacharide linked murein units, pentapeptide crosslinked tetrapeptide (A2pm->D-ala) (middle of chain); Two disacharide linked murein units, pentapeptide corsslinked tripeptide (A2pm->A2pm) (middle of chain); Three linked disacharide pentapeptide murein units (uncrosslinked, middle of chain); Three disacharide linked murein units (pentapeptide crosslinked tetrapeptide (A2pm->D-ala) tetrapeptide corsslinked tetrapeptide (A2pm->D-ala)) (middle of chain); L-Methionine; Molybdate; Undecaprenyl-diphospho-N-acetylmuramoyl-(N-acetylglucosamine)-L-ala-D-glu-meso-2,6-diaminopimeloyl-D-ala-D-ala; Undecaprenyl diphosphate; Methanesulfonate; Nitrite; UMP; Nitrate; Uridine; Undecaprenyl diphosphate galactose-rhamnose-mannose-abequose-acetyl; Octanoate (n-C8:0); Phenylacetic acid; Phthiocerol dimycocerosate A (Mtb); (R)-Pantothenate; Propionate (n-C3:0); Phosphonate; L-Prolinylglycine; Putrescine; P-methyltoluene; Pyridoxine; Pyruvate; Sulfate; Urate; L-Valine; Raffinose; Spermidine; Urea; D-Ribose; Salmochelin-S4; Salicin; D-Sorbitol; Sulfoacetate; D-tartrate; Thiamin; Thymidine; Trehalose; Thiosulfate; Uracil; Xanthosine 5'-phosphate; Xanthosine; Xylan (4 backbone units, 1 glcur side chain); Xylotriose; D-Xylose.

Boundary reactions, extracellular space, both ways: Xylobiose.

Boundary reactions, cytosol, leaves the system: Aminoacetaldehyde; Bis-molybdopterin guanine dinucleotide; Siroheme.